A KEGG organism pathway
Organism: Dermacentor albipictus (winter tick) (Eukaryotes > Animals > other Arthropods > Chelicerates)
Derived from the reference map by orthology, which does not show that the pathway is active here.

## Reaction sequence 1
1) alpha-D-Galactose => alpha-D-Galactose 1-phosphate. ATP + alpha-D-Galactose <=> ADP + alpha-D-Galactose 1-phosphate (R01092, EC 2.7.1.6). Catalysed by galactokinase: 139048754.
2) alpha-D-Galactose 1-phosphate <=> UDP-alpha-D-galactose. UDP-glucose + alpha-D-Galactose 1-phosphate <=> D-Glucose 1-phosphate + UDP-alpha-D-galactose (R00955, EC 2.7.7.12). Catalysed by UDPglucose--hexose-1-phosphate uridylyltransferase: Galt (135914522).

## Further reactions
- UDP-alpha-D-galactose <=> UDP-glucose. UDP-glucose <=> UDP-alpha-D-galactose (R00291, EC 5.1.3.2). Catalysed by UDP-glucose 4-epimerase: 139049669, Gale (139061072).
- D-Galactose <=> Galactitol. D-Galactose + NADH + H+ <=> Galactitol + NAD+ (R01093, EC 1.1.1.21). Catalysed by aldehyde reductase: 135898362, 135903979, 135918351, 139059329.
- D-Tagatose 6-phosphate <=> D-Tagatose 1,6-bisphosphate. D-Tagatose 6-phosphate + ATP <=> D-Tagatose 1,6-bisphosphate + ADP (R03236, EC 2.7.1.11). Catalysed by 6-phosphofructokinase 1: Pfk (135908478).
- D-Tagatose 6-phosphate <=> D-Tagatose 1,6-bisphosphate. CTP + D-Tagatose 6-phosphate <=> CDP + D-Tagatose 1,6-bisphosphate (R03237, EC 2.7.1.11). Catalysed by 6-phosphofructokinase 1: Pfk.
- D-Tagatose 6-phosphate <=> D-Tagatose 1,6-bisphosphate. UTP + D-Tagatose 6-phosphate <=> UDP + D-Tagatose 1,6-bisphosphate (R03238, EC 2.7.1.11). Catalysed by 6-phosphofructokinase 1: Pfk.
- D-Tagatose 6-phosphate <=> D-Tagatose 1,6-bisphosphate. ITP + D-Tagatose 6-phosphate <=> IDP + D-Tagatose 1,6-bisphosphate (R03239, EC 2.7.1.11). Catalysed by 6-phosphofructokinase 1: Pfk.
- D-Galactose <=> Galactitol. D-Galactose + NADPH + H+ <=> Galactitol + NADP+ (R01095, EC 1.1.1.21). Catalysed by aldehyde reductase: 135898362, 135903979, 135918351, 139059329.
- Lactose => alpha-D-Glucose + D-Galactose. Lactose + H2O <=> alpha-D-Glucose + D-Galactose (R01678, EC 3.2.1.23). Catalysed by beta-galactosidase: 135898831, 135902555, 135903866, 135903867, 135917287, 135917289, 135917291, 135917292, 135917296, 135917299, 135917301, 135917307, 135917314, 135917334, 139049544, 139057208, 139057209.
- alpha-D-Glucose <=> alpha-D-Glucose 6-phosphate. ATP + alpha-D-Glucose <=> ADP + alpha-D-Glucose 6-phosphate (R01786, EC 2.7.1.1). Catalysed by hexokinase: Hex-A (135900851).
- alpha-D-Glucose 6-phosphate <=> alpha-D-Glucose. alpha-D-Glucose 6-phosphate + H2O <=> alpha-D-Glucose + Orthophosphate (R01788, EC 3.1.3.9). Catalysed by glucose-6-phosphatase: 135904409, 139059207.
- Sucrose => D-Glucose + D-Fructose. Sucrose + H2O <=> D-Fructose + D-Glucose (R00801, EC 3.2.1.20). Catalysed by alpha-glucosidase: 135914602; lysosomal alpha-glucosidase: 135896951, 135896957, 135903864, 135903865, 135912742, 135912937, 135913114, 139048890, 139048891, 139049157.
- D-Glucose 1-phosphate <=> UDP-glucose. UTP + D-Glucose 1-phosphate <=> Diphosphate + UDP-glucose (R00289, EC 2.7.7.9). Catalysed by UTP--glucose-1-phosphate uridylyltransferase: UGP (135919742).
- D-Glucose 1-phosphate <=> alpha-D-Glucose 6-phosphate (R00959, EC 5.4.2.2). Catalysed by phosphoglucomutase: Pgm1 (139049496); phosphoglucomutase / phosphopentomutase: Pgm2a (135902595).

This pathway is Galactose metabolism - Dermacentor albipictus (winter tick).
KEGG pathway dalb00052
Class: Metabolism > Carbohydrate metabolism

## Modules complete in this genome
- UDP-Gal biosynthesis, Gal => UDP-Gal (M00554)
